Fatty acid elongation - Xiphophorus maculatus (southern platyfish)
KEGG pathway xma00062
Organism: Xiphophorus maculatus (southern platyfish) (Eukaryotes > Animals > Fishes > other Teleostei)
The steps and any description are KEGG's general ones. This genome's genes are matched to them by orthology.
Class: Metabolism > Lipid metabolism

[Fatty acid elongation in mitochondria (module M00085, complete in this genome)]
1) Acyl-CoA + Acetyl-CoA => 3-Oxoacyl-CoA. Acyl-CoA + Acetyl-CoA <=> CoA + 3-Oxoacyl-CoA (R00391, EC 2.3.1.16). Catalysed by acetyl-CoA acyltransferase 2: acaa2 (102225065); acetyl-CoA acyltransferase: hadhb (102232549).
2) 3-Oxoacyl-CoA <=> (3S)-3-Hydroxyacyl-CoA. (3S)-3-Hydroxyacyl-CoA + NAD+ <=> 3-Oxoacyl-CoA + NADH + H+ (R01778, EC 1.1.1.211, 1.1.1.35). Catalysed by 3-hydroxyacyl-CoA dehydrogenase: hadh (102226893); enoyl-CoA hydratase / long-chain 3-hydroxyacyl-CoA dehydrogenase: hadhab (102229661).
3) (3S)-3-Hydroxyacyl-CoA <=> trans-2,3-Dehydroacyl-CoA. (3S)-3-Hydroxyacyl-CoA <=> trans-2,3-Dehydroacyl-CoA + H2O (R02685, EC 4.2.1.17). Catalysed by enoyl-CoA hydratase: echs1 (102230327); enoyl-CoA hydratase / long-chain 3-hydroxyacyl-CoA dehydrogenase: hadhab.
4) trans-2,3-Dehydroacyl-CoA => Acyl-CoA. Acyl-CoA + NADP+ <=> trans-2,3-Dehydroacyl-CoA + NADPH + H+ (R07162, EC 1.3.1.38). Catalysed by mitochondrial enoyl-[acyl-carrier protein] reductase / trans-2-enoyl-CoA reductase: mecr (102230177).
5) From the substrate of step 1: Butanoyl-CoA + Acetyl-CoA => 3-Oxohexanoyl-CoA. Acetyl-CoA + Butanoyl-CoA <=> CoA + 3-Oxohexanoyl-CoA (R01177, EC 2.3.1.16). Catalysed by acetyl-CoA acyltransferase 2: acaa2; acetyl-CoA acyltransferase: hadhb.
6) 3-Oxohexanoyl-CoA <=> (S)-Hydroxyhexanoyl-CoA. (S)-Hydroxyhexanoyl-CoA + NAD+ <=> 3-Oxohexanoyl-CoA + NADH + H+ (R04748, EC 1.1.1.211, 1.1.1.35). Catalysed by 3-hydroxyacyl-CoA dehydrogenase: hadh; enoyl-CoA hydratase / long-chain 3-hydroxyacyl-CoA dehydrogenase: hadhab.
7) (S)-Hydroxyhexanoyl-CoA <=> trans-Hex-2-enoyl-CoA. (S)-Hydroxyhexanoyl-CoA <=> trans-Hex-2-enoyl-CoA + H2O (R04749, EC 4.2.1.17). Catalysed by enoyl-CoA hydratase: echs1; enoyl-CoA hydratase / long-chain 3-hydroxyacyl-CoA dehydrogenase: hadhab.
8) trans-Hex-2-enoyl-CoA => Hexanoyl-CoA. trans-Hex-2-enoyl-CoA + NADPH + H+ <=> Hexanoyl-CoA + NADP+ (R06985, EC 1.3.1.38). Catalysed by mitochondrial enoyl-[acyl-carrier protein] reductase / trans-2-enoyl-CoA reductase: mecr.
9) Hexanoyl-CoA + Acetyl-CoA => 3-Oxooctanoyl-CoA. Hexanoyl-CoA + Acetyl-CoA <=> CoA + 3-Oxooctanoyl-CoA (R04747, EC 2.3.1.16). Catalysed by acetyl-CoA acyltransferase 2: acaa2; acetyl-CoA acyltransferase: hadhb.
10) 3-Oxooctanoyl-CoA <=> (S)-3-Hydroxyoctanoyl-CoA. (S)-3-Hydroxyoctanoyl-CoA + NAD+ <=> 3-Oxooctanoyl-CoA + NADH + H+ (R04745, EC 1.1.1.211, 1.1.1.35). Catalysed by 3-hydroxyacyl-CoA dehydrogenase: hadh; enoyl-CoA hydratase / long-chain 3-hydroxyacyl-CoA dehydrogenase: hadhab.
11) (S)-3-Hydroxyoctanoyl-CoA <=> trans-Oct-2-enoyl-CoA. (S)-3-Hydroxyoctanoyl-CoA <=> trans-Oct-2-enoyl-CoA + H2O (R04746, EC 4.2.1.17). Catalysed by enoyl-CoA hydratase: echs1; enoyl-CoA hydratase / long-chain 3-hydroxyacyl-CoA dehydrogenase: hadhab.
12) trans-Oct-2-enoyl-CoA => Octanoyl-CoA. Octanoyl-CoA + NADP+ <=> trans-Oct-2-enoyl-CoA + NADPH + H+ (R03776, EC 1.3.1.38). Catalysed by mitochondrial enoyl-[acyl-carrier protein] reductase / trans-2-enoyl-CoA reductase: mecr.
13) Octanoyl-CoA + Acetyl-CoA => 3-Oxodecanoyl-CoA. Octanoyl-CoA + Acetyl-CoA <=> CoA + 3-Oxodecanoyl-CoA (R03778, EC 2.3.1.16). Catalysed by acetyl-CoA acyltransferase 2: acaa2; acetyl-CoA acyltransferase: hadhb.
14) 3-Oxodecanoyl-CoA <=> (S)-Hydroxydecanoyl-CoA. (S)-Hydroxydecanoyl-CoA + NAD+ <=> 3-Oxodecanoyl-CoA + NADH + H+ (R04743, EC 1.1.1.211, 1.1.1.35). Catalysed by 3-hydroxyacyl-CoA dehydrogenase: hadh; enoyl-CoA hydratase / long-chain 3-hydroxyacyl-CoA dehydrogenase: hadhab.
15) (S)-Hydroxydecanoyl-CoA <=> trans-Dec-2-enoyl-CoA. (S)-Hydroxydecanoyl-CoA <=> trans-Dec-2-enoyl-CoA + H2O (R04744, EC 4.2.1.17). Catalysed by enoyl-CoA hydratase: echs1; enoyl-CoA hydratase / long-chain 3-hydroxyacyl-CoA dehydrogenase: hadhab.
16) trans-Dec-2-enoyl-CoA => Decanoyl-CoA. Decanoyl-CoA + NADP+ <=> trans-Dec-2-enoyl-CoA + NADPH + H+ (R04753, EC 1.3.1.38). Catalysed by mitochondrial enoyl-[acyl-carrier protein] reductase / trans-2-enoyl-CoA reductase: mecr.
17) Decanoyl-CoA + Acetyl-CoA => 3-Oxododecanoyl-CoA. Decanoyl-CoA + Acetyl-CoA <=> CoA + 3-Oxododecanoyl-CoA (R04742, EC 2.3.1.16). Catalysed by acetyl-CoA acyltransferase 2: acaa2; acetyl-CoA acyltransferase: hadhb.
18) 3-Oxododecanoyl-CoA <=> (S)-3-Hydroxydodecanoyl-CoA. (S)-3-Hydroxydodecanoyl-CoA + NAD+ <=> 3-Oxododecanoyl-CoA + NADH + H+ (R04741, EC 1.1.1.211, 1.1.1.35). Catalysed by 3-hydroxyacyl-CoA dehydrogenase: hadh; enoyl-CoA hydratase / long-chain 3-hydroxyacyl-CoA dehydrogenase: hadhab.
19) (S)-3-Hydroxydodecanoyl-CoA <=> 2-trans-Dodecenoyl-CoA. (S)-3-Hydroxydodecanoyl-CoA <=> 2-trans-Dodecenoyl-CoA + H2O (R04170, EC 4.2.1.17). Catalysed by enoyl-CoA hydratase: echs1; enoyl-CoA hydratase / long-chain 3-hydroxyacyl-CoA dehydrogenase: hadhab.
20) 2-trans-Dodecenoyl-CoA => Lauroyl-CoA. Lauroyl-CoA + NADP+ <=> 2-trans-Dodecenoyl-CoA + NADPH + H+ (R03856, EC 1.3.1.38). Catalysed by mitochondrial enoyl-[acyl-carrier protein] reductase / trans-2-enoyl-CoA reductase: mecr.
21) Lauroyl-CoA + Acetyl-CoA => 3-Oxotetradecanoyl-CoA. Lauroyl-CoA + Acetyl-CoA <=> CoA + 3-Oxotetradecanoyl-CoA (R03858, EC 2.3.1.16). Catalysed by acetyl-CoA acyltransferase 2: acaa2; acetyl-CoA acyltransferase: hadhb.
22) 3-Oxotetradecanoyl-CoA <=> (S)-3-Hydroxytetradecanoyl-CoA. (S)-3-Hydroxytetradecanoyl-CoA + NAD+ <=> 3-Oxotetradecanoyl-CoA + NADH (R04739, EC 1.1.1.211, 1.1.1.35). Catalysed by 3-hydroxyacyl-CoA dehydrogenase: hadh; enoyl-CoA hydratase / long-chain 3-hydroxyacyl-CoA dehydrogenase: hadhab.
23) (S)-3-Hydroxytetradecanoyl-CoA <=> trans-Tetradec-2-enoyl-CoA. (S)-3-Hydroxytetradecanoyl-CoA <=> trans-Tetradec-2-enoyl-CoA + H2O (R04740, EC 4.2.1.17). Catalysed by enoyl-CoA hydratase: echs1; enoyl-CoA hydratase / long-chain 3-hydroxyacyl-CoA dehydrogenase: hadhab.
24) trans-Tetradec-2-enoyl-CoA => Tetradecanoyl-CoA. Tetradecanoyl-CoA + NADP+ <=> trans-Tetradec-2-enoyl-CoA + NADPH + H+ (R03989, EC 1.3.1.38). Catalysed by mitochondrial enoyl-[acyl-carrier protein] reductase / trans-2-enoyl-CoA reductase: mecr.
25) Tetradecanoyl-CoA + Acetyl-CoA => 3-Oxopalmitoyl-CoA. Tetradecanoyl-CoA + Acetyl-CoA <=> CoA + 3-Oxopalmitoyl-CoA (R03991, EC 2.3.1.16). Catalysed by acetyl-CoA acyltransferase 2: acaa2; acetyl-CoA acyltransferase: hadhb.
26) 3-Oxopalmitoyl-CoA <=> (S)-3-Hydroxyhexadecanoyl-CoA. (S)-3-Hydroxyhexadecanoyl-CoA + NAD+ <=> 3-Oxopalmitoyl-CoA + NADH + H+ (R04737, EC 1.1.1.211, 1.1.1.35). Catalysed by 3-hydroxyacyl-CoA dehydrogenase: hadh; enoyl-CoA hydratase / long-chain 3-hydroxyacyl-CoA dehydrogenase: hadhab.
27) (S)-3-Hydroxyhexadecanoyl-CoA <=> trans-Hexadec-2-enoyl-CoA. (S)-3-Hydroxyhexadecanoyl-CoA <=> trans-Hexadec-2-enoyl-CoA + H2O (R04738, EC 4.2.1.17). Catalysed by enoyl-CoA hydratase: echs1; enoyl-CoA hydratase / long-chain 3-hydroxyacyl-CoA dehydrogenase: hadhab.
28) trans-Hexadec-2-enoyl-CoA => Palmitoyl-CoA. Palmitoyl-CoA + NADP+ <=> trans-Hexadec-2-enoyl-CoA + NADPH + H+ (R01278, EC 1.3.1.38). Catalysed by mitochondrial enoyl-[acyl-carrier protein] reductase / trans-2-enoyl-CoA reductase: mecr.

[Further reactions]
* Palmitoyl-CoA => Hexadecanoic acid. Palmitoyl-CoA + H2O <=> CoA + Hexadecanoic acid (R01274, EC 3.1.2.2, 3.1.2.22). Catalysed by acyl-coenzyme A thioesterase 1/2/4: 102217325, 102232569, 102233727, 102233983, 106700092, 111606273; palmitoyl-protein thioesterase: 102235654, ppt1 (102236538), ppt2b (102238371); acyl-coenzyme A thioesterase 7: acot7 (102237860).
* Malonyl-CoA + Very-long-chain acyl-CoA => Very-long-chain 3-oxoacyl-CoA. Very-long-chain acyl-CoA + Malonyl-CoA <=> Very-long-chain 3-oxoacyl-CoA + CO2 + CoA (R10825, EC 2.3.1.199). Catalysed by elongation of very long chain fatty acids protein 6: elovl6 (102219639), 102221879, 102231386; elongation of very long chain fatty acids protein 5: elovl5 (102219934); elongation of very long chain fatty acids protein 1: elovl1a (102219711), elovl1b (102235712); elongation of very long chain fatty acids protein 4: elovl4b (102217542), elovl4a (102220842), elovl8b (102231820), elovl8a (102235415); elongation of very long chain fatty acids protein 7: elovl7a (102228254).
* Very-long-chain 3-oxoacyl-CoA => Very-long-chain (3R)-3-hydroxyacyl-CoA. Very-long-chain (3R)-3-hydroxyacyl-CoA + NADP+ <=> Very-long-chain 3-oxoacyl-CoA + NADPH + H+ (R10826, EC 1.1.1.330). Catalysed by 17beta-estradiol 17-dehydrogenase / very-long-chain 3-oxoacyl-CoA reductase: hsd17b12b (102221080), 102222061, hsd17b12a (102227570), 102236840.
* Very-long-chain (3R)-3-hydroxyacyl-CoA => Very-long-chain trans-2,3-dehydroacyl-CoA. Very-long-chain (3R)-3-hydroxyacyl-CoA <=> Very-long-chain trans-2,3-dehydroacyl-CoA + H2O (R10827, EC 4.2.1.134). Catalysed by very-long-chain (3R)-3-hydroxyacyl-CoA dehydratase: 102221140, hacd4 (102222666), hacd2 (102227054), hacd1 (102229999), hacd3 (102234597).
* Very-long-chain trans-2,3-dehydroacyl-CoA => Long-chain acyl-CoA. Very-long-chain acyl-CoA + NADP+ <=> Very-long-chain trans-2,3-dehydroacyl-CoA + NADPH + H+ (R10828, EC 1.3.1.93). Catalysed by very-long-chain enoyl-CoA reductase: 102220976, tecra (102224233), tecrb (102224945).
* Long-chain acyl-CoA => Long-chain fatty acid. Long-chain acyl-CoA + H2O <=> Long-chain fatty acid + CoA (R09450, EC 3.1.2.2). Catalysed by acyl-coenzyme A thioesterase 1/2/4: 102217325, 102232569, 102233727, 102233983, 106700092, 111606273; acyl-coenzyme A thioesterase THEM4: them4 (102232383); acyl-coenzyme A thioesterase 7: acot7; acyl-coenzyme A thioesterase MBLAC2: mblac2 (102220965).

[Modules complete in this genome]
* Fatty acid elongation in endoplasmic reticulum (M00415)
* Fatty acid elongation in mitochondria (M00085)
